iWV1314 (panAsp-GEM): Transport, plasma membrane (Alcohols and acids)
Organism: Aspergillus oryzae
15 reactions.

reaction | equation | compartment | EC | gene rule | PMID
r2102: Ethanol plasma membrane transport | ethanol [extracellular space] <-> ethanol [cytosol] | several | - | - | -
r2103: Methanol plasma membrane transport | methanol [extracellular space] <-> methanol [cytosol] | several | - | - | -
r2104: Acetate plasma membrane transport | acetate [extracellular space] <-> acetate [cytosol] | several | - | - | -
r2105: Formate plasma membrane transport | formate [extracellular space] <-> formate [cytosol] | several | - | - | -
r2106: L-Lactate plasma membrane transport | (S)-lactate [extracellular space] <-> (S)-lactate [cytosol] | several | - | - | -
r2107: Lactate plasma membrane transport | (R)-lactate [extracellular space] <-> (R)-lactate [cytosol] | several | - | - | -
r2108: Pyruvate plasma membrane transport | pyruvate [extracellular space] <-> pyruvate [cytosol] | several | - | - | -
r2109: Succinate plasma membrane transport | succinate [extracellular space] <-> succinate [cytosol] | several | - | - | -
r2110: Malate plasma membrane transport | (S)-malate [extracellular space] <-> (S)-malate [cytosol] | several | - | - | -
r2111: 2-oxoglutarate plasma membrane transport | 2-oxoglutarate [extracellular space] <-> 2-oxoglutarate [cytosol] | several | - | - | -
r2112: Citrate plasma membrane transport | citrate [extracellular space] <-> citrate [cytosol] | several | - | - | -
r2113: Fumarate plasma membrane transport | fumarate [extracellular space] <-> fumarate [cytosol] | several | - | - | -
r2114: Isocitrate plasma membrane transport | isocitrate [extracellular space] <-> isocitrate [cytosol] | several | - | - | -
r2115: Oxalate plasma membrane transport | oxalate [extracellular space] <-> oxalate [cytosol] | several | - | - | -
r2116: Oxaloacetate plasma membrane transport | oxaloacetate [extracellular space] <-> oxaloacetate [cytosol] | several | - | - | -